L-tryptophan biosynthesis in Postia placenta MAD-698-R-SB12

Class: Amino-acid biosynthesis. Proteins placed by automatic annotation (unreviewed entries).

Sub-pathway: L-tryptophan from chorismate
Step 4 of 5: indole-3-glycerol-phosphate synthase (EC 4.1.1.48); phosphoribosylanthranilate isomerase (EC 5.3.1.24); anthranilate synthase (EC 4.1.3.27). Genes: POSPLADRAFT_1170489 (A0A1X6N085)
  1-(2-carboxyphenylamino)-1-deoxy-D-ribulose 5-phosphate + H(+) = (1S,2R)-1-C-(indol-3-yl)glycerol 3-phosphate + CO2 + H2O [RHEA:23476]
  N-(5-phospho-beta-D-ribosyl)anthranilate = 1-(2-carboxyphenylamino)-1-deoxy-D-ribulose 5-phosphate [RHEA:21540]
  chorismate + L-glutamine = anthranilate + pyruvate + L-glutamate + H(+) [RHEA:21732]
Step 4 of 5: indole-3-glycerol-phosphate synthase (EC 4.1.1.48); anthranilate synthase (EC 4.1.3.27). Genes: POSPLADRAFT_1144365 (A0A1X6MZW0)
  1-(2-carboxyphenylamino)-1-deoxy-D-ribulose 5-phosphate + H(+) = (1S,2R)-1-C-(indol-3-yl)glycerol 3-phosphate + CO2 + H2O [RHEA:23476]
  chorismate + L-glutamine = anthranilate + pyruvate + L-glutamate + H(+) [RHEA:21732]
Step 5 of 5: tryptophan synthase (EC 4.2.1.20). Genes: POSPLADRAFT_1179305 (A0A1X6NAE7)
  (1S,2R)-1-C-(indol-3-yl)glycerol 3-phosphate + L-serine = D-glyceraldehyde 3-phosphate + L-tryptophan + H2O [RHEA:10532]

Not placed at a step:
Other members. Genes: POSPLADRAFT_1044352 (A0A1X6N8E7)
